L-valine biosynthesis in Methylorubrum salsuginis

Class: Amino-acid biosynthesis. Proteins placed by automatic annotation (unreviewed entries).

Sub-pathway: L-valine from pyruvate
Step 1 of 4: acetolactate synthase (EC 2.2.1.6). Genes: SAMN04488125_11166 (A0A1I4G3Z5), SAMN04488125_11164 (A0A1I4G4Y6)
  2 pyruvate + H(+) = (2S)-2-acetolactate + CO2 [RHEA:25249]
Step 2 of 4: ketol-acid reductoisomerase (NADP(+)) (EC 1.1.1.86); ketol-acid reductoisomerase [NAD(P)(+)] (EC 1.1.1.383). Genes: ilvC (SAMN04488125_10825, A0A1I4EMU9)
  (2R)-2,3-dihydroxy-3-methylbutanoate + NADP(+) = (2S)-2-acetolactate + NADPH + H(+) [RHEA:22068]
  (2R,3R)-2,3-dihydroxy-3-methylpentanoate + NADP(+) = (S)-2-ethyl-2-hydroxy-3-oxobutanoate + NADPH + H(+) [RHEA:13493]
Step 3 of 4: dihydroxy-acid dehydratase (EC 4.2.1.9). Genes: ilvD (SAMN04488125_11763, A0A1I4IG96)
  (2R)-2,3-dihydroxy-3-methylbutanoate = 3-methyl-2-oxobutanoate + H2O [RHEA:24809]
  (2R,3R)-2,3-dihydroxy-3-methylpentanoate = (S)-3-methyl-2-oxopentanoate + H2O [RHEA:27694]
Step 3 of 4: dihydroxy-acid dehydratase (EC 4.2.1.9). Genes: ilvD (SAMN04488125_11751, A0A1I4IFM3)
  (2R,3R)-2,3-dihydroxy-3-methylpentanoate = (S)-3-methyl-2-oxopentanoate + H2O [RHEA:27694]
  (2R)-2,3-dihydroxy-3-methylbutanoate = 3-methyl-2-oxobutanoate + H2O [RHEA:24809]
Step 4 of 4: branched-chain-amino-acid transaminase (EC 2.6.1.42). Genes: ilvE (SAMN04488125_103212, A0A1I4BHY1)
  L-leucine + 2-oxoglutarate = 4-methyl-2-oxopentanoate + L-glutamate [RHEA:18321]
  L-isoleucine + 2-oxoglutarate = (S)-3-methyl-2-oxopentanoate + L-glutamate [RHEA:24801]
  L-valine + 2-oxoglutarate = 3-methyl-2-oxobutanoate + L-glutamate [RHEA:24813]
